A KEGG organism pathway
Organism: Coregonus clupeaformis (lake whitefish) (Eukaryotes > Animals > Fishes > other Teleostei)
Derived from the reference map by orthology, which does not show that the pathway is active here.

[Genes]
- 121532059: ATP-binding cassette subfamily C (CFTR/MRP) member 8 [K05032]
- abcc8 (121540705): ATP-binding cassette subfamily C (CFTR/MRP) member 8 [K05032]
- 121534037: ATP-binding cassette, subfamily A (ABC1), member 1 [K05641]
- 121535748: ATP-binding cassette, subfamily A (ABC1), member 1 [K05641]
- 121541916: ATP-binding cassette, subfamily A (ABC1), member 1 [K05641]
- 121554258: ATP-binding cassette, subfamily A (ABC1), member 1 [K05641]
- abca7 (121576855): phospholipid-transporting ATPase ABCA1 isoform X1 [K05641]
- 121581904: ATP-binding cassette, subfamily A (ABC1), member 2 [K05642]
- abca2 (121585191): ATP-binding cassette, subfamily A (ABC1), member 2 [K05642]
- 121551148: phospholipid-transporting ATPase ABCA3-like [K05643]
- abca12 (121537001): ATP-binding cassette, subfamily A (ABC1), member 12 [K05646]
- 121575690: cholesterol transporter ABCA5 [K05648]
- 121559689: antigen peptide transporter 1 [K05653; EC 7.4.2.14]
- 123484627: antigen peptide transporter 1-like [K05653; EC 7.4.2.14]
- tap2t (121543092): antigen peptide transporter 2 [K05654; EC 7.4.2.14]
- 121571581: antigen peptide transporter 2-like [K05654; EC 7.4.2.14]
- 121586462: antigen peptide transporter 2-like [K05654; EC 7.4.2.14]
- 123486448: antigen peptide transporter 2-like [K05654; EC 7.4.2.14]
- abcb8 (121535354): ATP-binding cassette, subfamily B (MDR/TAP), member 8 [K05655]
- abcb9 (121585042): ATP-binding cassette sub-family B member 9 [K05656]
- 121587270: ABC-type oligopeptide transporter ABCB9-like [K05656]
- abcb10 (121547616): ATP-binding cassette, subfamily B (MDR/TAP), member 10 [K05657]
- 121570392: ATP-binding cassette, subfamily B (MDR/TAP), member 10 [K05657]
- 121542679: ATP-dependent translocase ABCB1-like isoform X1 [K05658; EC 7.6.2.2]
- 121543228: ATP-dependent translocase ABCB1 [K05658; EC 7.6.2.2]
- 121555559: ATP-dependent translocase ABCB1-like isoform X1 [K05660]
- 121586938: ATP-dependent translocase ABCB1 isoform X1 [K05660]
- abcb6b (121537104): ATP-binding cassette, subfamily B (MDR/TAP), member 6 [K05661]
- abcb6a (121545201): ATP-binding cassette, subfamily B (MDR/TAP), member 6 [K05661]
- 121545202: ATP-binding cassette, subfamily B (MDR/TAP), member 6 [K05661]
- 121558029: iron-sulfur clusters transporter ABCB7, mitochondrial [K05662]
- abcb11a (121552266): ATP-binding cassette, subfamily B (MDR/TAP), member 11 [K05664]
- abcb11b (121558114): ATP-binding cassette, subfamily B (MDR/TAP), member 11 [K05664]
- abcc2 (121553447): ATP-binding cassette, subfamily C (CFTR/MRP), member 2 [K05666]
- abcc3 (121547441): ATP-binding cassette, subfamily C (CFTR/MRP), member 3 [K05667]
- 121575446: ATP-binding cassette, subfamily C (CFTR/MRP), member 3 [K05667]
- 121534902: ATP-binding cassette, subfamily C (CFTR/MRP), member 5 [K05668]
- wu:fb13g09 (121540795): ATP-binding cassette, subfamily C (CFTR/MRP), member 5 [K05668]
- abcc5 (121567303): ATP-binding cassette, subfamily C (CFTR/MRP), member 5 [K05668]
- abcc13 (121549903): ATP-binding cassette, subfamily C (CFTR/MRP), member 13 [K05670]
- 121559256: ATP-binding cassette sub-family C member 4 [K05673]
- abcd1 (121537788): ATP-binding cassette, subfamily D (ALD), member 1 [K05675; EC 7.6.2.4]
- 121535109: ATP-binding cassette sub-family D member 3-like isoform X1 [K05677; EC 7.6.2.4]
- 121550102: ATP-binding cassette sub-family D member 3 [K05677; EC 7.6.2.4]
- 121580824: ATP-binding cassette sub-family D member 3 isoform X1 [K05677; EC 7.6.2.4]
- abcd4 (121548578): ATP-binding cassette sub-family D member 4 isoform X1 [K05678; EC 7.6.2.8]
- abcg5 (121547653): ATP-binding cassette, subfamily G (WHITE), member 5 (sterolin 1) [K05683]
- abcg8 (121547652): ATP-binding cassette, subfamily G (WHITE), member 8 (sterolin 2) [K05684]

Name of this pathway: ABC transporters - Coregonus clupeaformis (lake whitefish)
KEGG pathway cclu02010
Class: Environmental Information Processing > Membrane transport
